Organism: Promethearchaeota archaeon bin132, genome GCA_020343655.1 (Asgardarchaeota); 4 of 12 orthologous groups of one pathway present.

- MenH, 2-succinyl-6-hydroxy-2,4-cyclohexadiene-1-carboxylate synthase (COG0596; EC 4.2.99.20): JSV23_05705 (UCD00387.1, 265 aa), JSV23_07970 (UCD00813.1, 297 aa), JSV23_08875 (UCD02589.1, 276 aa), JSV23_09515 (UCD01107.1, 269 aa), JSV23_11180 (UCD01420.1, 275 aa), JSV23_11330 (UCD01449.1, 293 aa)
  5-enolpyruvoyl-6-hydroxy-2-succinyl-cyclohex-3-ene-1-carboxylate = (1R,6R)-6-hydroxy-2-succinyl-cyclohexa-2,4-diene-1-carboxylate + pyruvate
- MenE/FadK, O-succinylbenzoic acid-CoA ligase (COG0318; EC 6.2.1.26): JSV23_00015 (UCD01452.1, 585 aa), JSV23_00980 (UCD01629.1, 448 aa), JSV23_03175 (UCD02039.1, 562 aa), JSV23_04045 (UCD02197.1, 575 aa), JSV23_05790 (UCD00404.1, 516 aa), JSV23_06745 (UCD00583.1, 557 aa), JSV23_07545 (UCD00736.1, 561 aa), JSV23_07570 (UCD00741.1, 593 aa), JSV23_08055 (UCD00828.1, 551 aa), JSV23_09120 (UCD01032.1, 596 aa)
  2-succinylbenzoate + ATP + CoA = 2-succinylbenzoyl-CoA + AMP + diphosphate
- MenB, 1,4-dihydroxy-2-naphthoyl-CoA synthase (COG0447; EC 4.1.3.36): JSV23_09700 (UCD01142.1, 263 aa)
  2-succinylbenzoyl-CoA + H(+) = 1,4-dihydroxy-2-naphthoyl-CoA + H2O
- FadM, 1,4-dihydroxy-2-naphthoyl-CoA hydrolase (COG0824; EC 3.1.2.28): JSV23_01660 (UCD01755.1, 146 aa)
  1,4-dihydroxy-2-naphthoyl-CoA + H2O = 1,4-dihydroxy-2-naphthoate + CoA + H(+)
Not found in this genome: MenF (COG1169), MenD (COG1165), MenC (COG1441), MenA (COG1575), MqnA (COG1427), Add (COG1816), MtnN (COG0775), MqnD (COG2107)

Pathway or system: Menaquinone biosynthesis.
